Dimethylallyl diphosphate biosynthesis in Haloferax marisrubri

Class: Isoprenoid biosynthesis. Proteins placed by automatic annotation (unreviewed entries).

Other members. Genes: AUR65_010925 (A0A2P4NRV8)
